One subsystem of AGORA2 Escherichia coli 536A, a genome-scale metabolic model of Escherichia coli 536A, version 2.01: 11 reactions and 11 genes.

1. galactonate dehydratase, EC 4.2.1.6
   D-Galactonate -> 2-Dehydro-3-deoxy-D-galactonate + H2O  (cytosol)
   Genes: Escherichia_coli_536A__.RAST.CDS.2004
   MetaNetX MNXR2500

2. 2-dehydro-3-deoxygalactonokinase, EC 2.7.1.58
   2-Dehydro-3-deoxy-D-galactonate + ATP -> 2-Dehydro-3-deoxy-D-galactonate 6-phosphate + ADP + H+  (cytosol)
   Genes: Escherichia_coli_536A__.RAST.CDS.2002
   MetaNetX MNXR33792

3. 2-dehydro-3-deoxy-6-phosphogalactonate aldolase, EC 4.1.2.21
   2-Dehydro-3-deoxy-D-galactonate 6-phosphate <-> Glyceraldehyde 3-phosphate + Pyruvate  (cytosol)
   Genes: Escherichia_coli_536A__.RAST.CDS.2003
   MetaNetX MNXR55208

4. Tagatose-bisphosphate aldolase, EC 4.1.2.40
   D-Tagatose 1,6-biphosphate <-> Dihydroxyacetone phosphate + Glyceraldehyde 3-phosphate  (cytosol)
   Genes: Escherichia_coli_536A__.RAST.CDS.1420
   MetaNetX MNXR51075

5. Galactitol-1-phosphate dehydrogenase, EC 1.1.1.251
   Galactitol 1-phosphate + NAD+ <-> H+ + NADH + D-Tagatose 6-phosphate  (cytosol)
   Genes: Escherichia_coli_536A__.RAST.CDS.4783
   MetaNetX MNXR2713

6. b-galactosidase, EC 3.2.1.23
   H2O + Lactose -> D-Galactose + D-glucose  (cytosol)
   Genes: Escherichia_coli_536A__.RAST.CDS.3491
   MetaNetX MNXR93705

7. Galactokinase, EC 2.7.1.6
   ATP + D-Galactose -> ADP + D-galactopyranose 1-phosphate + H+  (cytosol)
   Genes: Escherichia_coli_536A__.RAST.CDS.1933
   MetaNetX MNXR32659

8. Galactose-1-Phosphate Uridylyltransferase, EC 2.7.7.10, 2.7.7.64
   D-galactopyranose 1-phosphate + H+ + UTP <-> Diphosphate + UDP-D-galactose(2-)  (cytosol)
   Genes: Escherichia_coli_536A__.RAST.CDS.1932
   Rhea 14212; KEGG R00502; MetaNetX MNXR100014

9. UDPglucose 4-Epimerase, EC 5.1.3.2
   UDPglucose <-> UDP-D-galactose(2-)  (cytosol)
   Genes: Escherichia_coli_536A__.RAST.CDS.1931
   KEGG R00291; MetaNetX MNXR105057

10. UDPglucose-Hexose-1-Phosphate Uridylyltransferase, EC 2.7.7.12
   D-galactopyranose 1-phosphate + UDPglucose <-> D-Glucose 1-phosphate + UDP-D-galactose(2-)  (cytosol)
   KEGG R00955; MetaNetX MNXR105090

11. UTP-Glucose-1-Phosphate Uridylyltransferase, EC 2.7.7.9
   D-Glucose 1-phosphate + H+ + UTP <-> Diphosphate + UDPglucose  (cytosol)
   Genes: Escherichia_coli_536A__.RAST.CDS.1254 or Escherichia_coli_536A__.RAST.CDS.3482
   MetaNetX MNXR69105

Subsystem: Galactose metabolism